A KEGG organism pathway
Organism: Marinobacter shengliensis (Prokaryotes > Bacteria > other Gammaproteobacteria > Marinobacter)
Genes are placed on KEGG's reference pathway by orthology. The organism may not use every step.

## Reactions
* Geranoyl-CoA => 3-(4-Methylpent-3-en-1-yl)pent-2-enedioyl-CoA. ATP + Geranoyl-CoA + HCO3- <=> ADP + Orthophosphate + 3-(4-Methylpent-3-en-1-yl)pent-2-enedioyl-CoA (R03494, EC 6.4.1.5). Catalysed by geranyl-CoA carboxylase alpha subunit: atuF (MAALD49_27840); geranyl-CoA carboxylase beta subunit: atuC (MAALD49_27810).
* 3-(4-Methylpent-3-en-1-yl)pent-2-enedioyl-CoA => 3-Hydroxy-3-(4-methylpent-3-en-1-yl)glutaryl-CoA. 3-Hydroxy-3-(4-methylpent-3-en-1-yl)glutaryl-CoA <=> 3-(4-Methylpent-3-en-1-yl)pent-2-enedioyl-CoA + H2O (R03493, EC 4.2.1.57). Catalysed by isohexenylglutaconyl-CoA hydratase: ech2 (MAALD49_27830).
* 3-Hydroxy-3-(4-methylpent-3-en-1-yl)glutaryl-CoA => 7-Methyl-3-oxo-6-octenoyl-CoA. 3-Hydroxy-3-(4-methylpent-3-en-1-yl)glutaryl-CoA <=> 7-Methyl-3-oxo-6-octenoyl-CoA + Acetate (R08090, EC 4.1.3.4). Catalysed by hydroxymethylglutaryl-CoA lyase: mvaB (MAALD49_12470).
* 7-Methyl-3-oxo-6-octenoyl-CoA => 5-Methylhex-4-enoyl-CoA. 7-Methyl-3-oxo-6-octenoyl-CoA + CoA <=> 5-Methylhex-4-enoyl-CoA + Acetyl-CoA (R08091, EC 2.3.1.16). Catalysed by acetyl-CoA acyltransferase: fadA (MAALD49_21910).
* (2E)-5-Methylhexa-2,4-dienoyl-CoA => 3-Hydroxy-5-methylhex-4-enoyl-CoA. (2E)-5-Methylhexa-2,4-dienoyl-CoA + H2O <=> 3-Hydroxy-5-methylhex-4-enoyl-CoA (R08093, EC 4.2.1.17). Catalysed by 3-hydroxyacyl-CoA dehydrogenase / enoyl-CoA hydratase / 3-hydroxybutyryl-CoA epimerase: MAALD49_24430; 3-hydroxyacyl-CoA dehydrogenase / enoyl-CoA hydratase / 3-hydroxybutyryl-CoA epimerase / enoyl-CoA isomerase: fadB (MAALD49_21920).
* 3-Hydroxy-5-methylhex-4-enoyl-CoA => 5-Methyl-3-oxo-4-hexenoyl-CoA. 3-Hydroxy-5-methylhex-4-enoyl-CoA + NAD+ <=> 5-Methyl-3-oxo-4-hexenoyl-CoA + NADH + H+ (R08094, EC 1.1.1.35). Catalysed by 3-hydroxyacyl-CoA dehydrogenase / enoyl-CoA hydratase / 3-hydroxybutyryl-CoA epimerase: MAALD49_24430; 3-hydroxyacyl-CoA dehydrogenase / enoyl-CoA hydratase / 3-hydroxybutyryl-CoA epimerase / enoyl-CoA isomerase: fadB.
* 5-Methyl-3-oxo-4-hexenoyl-CoA => 3-Methylcrotonyl-CoA. 5-Methyl-3-oxo-4-hexenoyl-CoA + CoA <=> 3-Methylcrotonyl-CoA + Acetyl-CoA (R08095, EC 2.3.1.16). Catalysed by acetyl-CoA acyltransferase: fadA.
* cis-2-Methyl-5-isopropylhexa-2,5-dienoyl-CoA => 3-Hydroxy-2,6-dimethyl-5-methylene-heptanoyl-CoA. cis-2-Methyl-5-isopropylhexa-2,5-dienoyl-CoA + H2O <=> 3-Hydroxy-2,6-dimethyl-5-methylene-heptanoyl-CoA (R06411, EC 4.2.1.17). Catalysed by 3-hydroxyacyl-CoA dehydrogenase / enoyl-CoA hydratase / 3-hydroxybutyryl-CoA epimerase: MAALD49_24430; 3-hydroxyacyl-CoA dehydrogenase / enoyl-CoA hydratase / 3-hydroxybutyryl-CoA epimerase / enoyl-CoA isomerase: fadB.
* trans-2-Methyl-5-isopropylhexa-2,5-dienoyl-CoA => 3-Hydroxy-2,6-dimethyl-5-methylene-heptanoyl-CoA. trans-2-Methyl-5-isopropylhexa-2,5-dienoyl-CoA + H2O <=> 3-Hydroxy-2,6-dimethyl-5-methylene-heptanoyl-CoA (R06412, EC 4.2.1.17). Catalysed by 3-hydroxyacyl-CoA dehydrogenase / enoyl-CoA hydratase / 3-hydroxybutyryl-CoA epimerase: MAALD49_24430; 3-hydroxyacyl-CoA dehydrogenase / enoyl-CoA hydratase / 3-hydroxybutyryl-CoA epimerase / enoyl-CoA isomerase: fadB.
* Links (R)-(+)-Citronellal and Citronellate. (R)-(+)-Citronellal + NAD+ + H2O <=> Citronellate + NADH + H+ (R08087, EC 1.2.1.-). Catalysed by citronellol/citronellal dehydrogenase: atuB (MAALD49_27800); citronellol/citronellal dehydrogenase: atuG (MAALD49_27850).
* Citronellate => Citronellyl-CoA. Citronellate + CoA + ATP <=> Citronellyl-CoA + AMP + Diphosphate (R08088, EC 6.2.1.-). Catalysed by citronellyl-CoA synthetase: MAALD49_27860.
* Citronellyl-CoA => Geranoyl-CoA. Citronellyl-CoA + Acceptor <=> Geranoyl-CoA + Reduced acceptor (R08089, EC 1.3.99.-). Catalysed by citronellyl-CoA dehydrogenase: atuD (MAALD49_27820).
* Links (S)-(-)-Citronellal and Citronellate. (S)-(-)-Citronellal + NAD+ + H2O <=> Citronellate + NADH + H+ (R08096, EC 1.2.1.-). Catalysed by citronellol/citronellal dehydrogenase: atuB; citronellol/citronellal dehydrogenase: atuG.
* Links beta-Citronellol and (R)-(+)-Citronellal. beta-Citronellol + NAD+ <=> (R)-(+)-Citronellal + NADH + H+ (R10125, EC 1.1.1.-). Catalysed by citronellol/citronellal dehydrogenase: atuB; citronellol/citronellal dehydrogenase: atuG.
* Links (-)-Citronellol and (S)-(-)-Citronellal. (-)-Citronellol + NAD+ <=> (S)-(-)-Citronellal + NADH + H+ (R10126, EC 1.1.1.-). Catalysed by citronellol/citronellal dehydrogenase: atuB; citronellol/citronellal dehydrogenase: atuG.

This pathway is Pinene, camphor and geraniol degradation - Marinobacter shengliensis.
KEGG pathway mshe00907
Class: Metabolism > Metabolism of terpenoids and polyketides
